Adenosylcobalamin biosynthesis in Streptomyces nitrosporeus

Class: Cofactor biosynthesis. Proteins placed by automatic annotation (unreviewed entries).

Sub-pathway: cob(II)yrinate a,c-diamide from precorrin-2 (aerobic route)
Step 9 of 10: hydrogenobyrinic acid a,c-diamide synthase (glutamine-hydrolyzing) (EC 6.3.5.9). Genes: cobB (CP967_27060, A0A5J6FJG4)
  hydrogenobyrinate + 2 L-glutamine + 2 ATP + 2 H2O = hydrogenobyrinate a,c-diamide + 2 L-glutamate + 2 ADP + 2 phosphate + 2 H(+) [RHEA:12544]

Sub-pathway: cob(II)yrinate a,c-diamide from sirohydrochlorin (anaerobic route)
Step 6 of 10: cobalt-precorrin-5B (C(1))-methyltransferase (EC 2.1.1.195). Genes: cbiD (CP967_16380, A0A5J6FLG7)
  Co-precorrin-5B + S-adenosyl-L-methionine = Co-precorrin-6A + S-adenosyl-L-homocysteine [RHEA:26285]

Sub-pathway: adenosylcobalamin from cob(II)yrinate a,c-diamide
Step 2 of 7: corrinoid adenosyltransferase (EC 2.5.1.17). Genes: CP967_09995 (A0A5J6F7E1)
  2 cob(II)yrinate a,c diamide + reduced [electron-transfer flavoprotein] + 2 ATP = 2 adenosylcob(III)yrinate a,c-diamide + 2 triphosphate + oxidized [electron-transfer flavoprotein] + 3 H(+) [RHEA:11528]
  2 cob(II)alamin + reduced [electron-transfer flavoprotein] + 2 ATP = 2 adenosylcob(III)alamin + 2 triphosphate + oxidized [electron-transfer flavoprotein] + 3 H(+) [RHEA:28671]
Step 5 of 7: adenosylcobinamide-phosphate guanylyltransferase (EC 2.7.7.62); adenosylcobinamide kinase (EC 2.7.1.156). Genes: CP967_25195 (A0A5J6FKN4)
  adenosylcob(III)inamide phosphate + GTP + H(+) = adenosylcob(III)inamide-GDP + diphosphate [RHEA:22712]
  adenosylcob(III)inamide + GTP = adenosylcob(III)inamide phosphate + GDP + H(+) [RHEA:15765]
  adenosylcob(III)inamide + ATP = adenosylcob(III)inamide phosphate + ADP + H(+) [RHEA:15769]
Step 7 of 7: adenosylcobinamide-GDP ribazoletransferase (EC 2.7.8.26). Genes: cobS (CP967_25180, A0A5J6FEU5)
  alpha-ribazole + adenosylcob(III)inamide-GDP = adenosylcob(III)alamin + GMP + H(+) [RHEA:16049]
  alpha-ribazole 5'-phosphate + adenosylcob(III)inamide-GDP = adenosylcob(III)alamin 5'-phosphate + GMP + H(+) [RHEA:23560]

Not placed at a step:
Other members. Genes: cobM (CP967_16385, A0A5J6FA22), CP967_16375 (A0A5J6FAH4), CP967_16365 (A0A5J6FBD0), CP967_16370 (A0A5J6FC58), cbiE (CP967_16390, A0A5J6FEM0), cobD (CP967_27080, A0A5J6FGH6), cbiE (CP967_28635, A0A5J6FKL5), cbiN (CP967_33020, A0A5J6FLE9), cbiM (CP967_33025, A0A5J6FMF5)
